Protein lipoylation via exogenous pathway in Acidilutibacter cellobiosedens

Class: Protein modification. Proteins placed by automatic annotation (unreviewed entries).

Sub-pathway: protein N(6)-(lipoyl)lysine from lipoate
Step 1 of 2: lipoate--protein ligase (EC 6.3.1.20). Genes: EQM13_12050 (A0A410QE61)
  L-lysyl-[lipoyl-carrier protein] + (R)-lipoate + ATP = N(6)-[(R)-lipoyl]-L-lysyl-[lipoyl-carrier protein] + AMP + diphosphate + H(+) [RHEA:49288]
